# Photosynthesis > calvin cycle > fructose 1,6-bisphosphate aldolase

Organism: Coffea canephora
Source: MapMan bin assignment (PLAZA 5.0)

Genes assigned to this bin (3):
- Cc11_g09330
- Cc07_g10450
- Cc02_g16950

Identifier: 1.2.5
Parent bin: Photosynthesis > calvin cycle
